esterified suberin biosynthesis

Organism: Carica papaya
Source: PapayaCyc enzyme list, placed on PMN pathways by enzyme name (computationally predicted pathway/genome database)

Identifier: PWY-7120
Pathway class: Metabolic Clusters; Plant Cell Structures
Linked pathways: 16-hydroxypalmitate -> suberin monomers biosynthesis
Evidence in the reference record: experimental
References: PMID 19759341, 19846769, 17259262

Summary (from the reference record of this pathway):
Suberin is a polymeric plant cell wall constituent mainly found in the epidermal tissues of underground plant parts. Suberin consists of two domains, a polyaromatic and a polyaliphatic domain. The polyaromatics are predominately located within the primary cell wall, and the polyaliphatics are located between the primary cell wall and the plasmalemma. The two domains are supposed to be cross-linked. Esterification of the different aliphatic monomers to the aromatic components and glycerol may be an important means of achieving the cross-linking that is required to form a protective hydrophobic polymeric matrix [PMID 19846769].

Reactions in order:
1. feruloyl-CoA + 16-hydroxypalmitate => coenzyme A + 16-feruloyloxypalmitate (EC 2.3.1.188; RXN-10749)
   enzyme: omega-hydroxypalmitate O-feruloyl transferase, encoded by EVM.TU.SUPERCONTIG_23.150, EVM.TU.SUPERCONTIG_360.1, EVM.TU.SUPERCONTIG_989.1, evm.TU.contig_39785, EVM.TU.SUPERCONTIG_127.12

Genes (5): EVM.TU.SUPERCONTIG_23.150, EVM.TU.SUPERCONTIG_360.1, EVM.TU.SUPERCONTIG_989.1, evm.TU.contig_39785, EVM.TU.SUPERCONTIG_127.12
